MapMan bin: Cell cycle organisation > mitosis and meiosis > metaphase to anaphase transition > Anaphase-Promoting Complex/Cyclosome (APC/C)-dependent ubiquitination > APC/C E3 ubiquitin protein ligase complex > arc lamp subcomplex > component APC6
Species: Amborella trichopoda
Database: MapMan bin assignment (PLAZA 5.0)
Identifier: 13.3.3.1.1.2.2
Parent bin: Cell cycle organisation > mitosis and meiosis > metaphase to anaphase transition > Anaphase-Promoting Complex/Cyclosome (APC/C)-dependent ubiquitination > APC/C E3 ubiquitin protein ligase complex > arc lamp subcomplex

Genes assigned to this bin (1):
- ATR0127G028
